Organism: Holdemania filiformis. Proteins placed by automatic annotation (unreviewed entries).

Sub-pathway: L-threonine from L-aspartate
Step 1 of 5: aspartate kinase (EC 2.7.2.4). Genes: DWY25_01895 (A0A412G6Z8)
  L-aspartate + ATP = 4-phospho-L-aspartate + ADP [RHEA:23776]
Step 2 of 5: aspartate-semialdehyde dehydrogenase (EC 1.2.1.11). Genes: asd (DWY25_10650, A0A412FZ49), asd (DWY25_01890, A0A412G744)
  L-aspartate 4-semialdehyde + phosphate + NADP(+) = 4-phospho-L-aspartate + NADPH + H(+) [RHEA:24284]
Step 3 of 5: homoserine dehydrogenase (EC 1.1.1.3). Genes: DWY25_01900 (A0A412G742)
  L-homoserine + NADP(+) = L-aspartate 4-semialdehyde + NADPH + H(+) [RHEA:15761]
Step 4 of 5: homoserine kinase (EC 2.7.1.39). Genes: thrB (DWY25_01910, A0A412G7E1)
  L-homoserine + ATP = O-phospho-L-homoserine + ADP + H(+) [RHEA:13985]

Pathway: L-threonine biosynthesis (amino-acid biosynthesis) in Holdemania filiformis.
